Phenylalanine, tyrosine and tryptophan biosynthesis in Thalassiosira pseudonana CCMP1335
Subsystem of Path2Models BMID000000140726, a genome-scale metabolic model of Thalassiosira pseudonana CCMP1335. It holds 22 reactions and 17 genes.
The model assigns no subsystems; reactions are grouped by the KEGG pathway of their KEGG reaction, so a group may be only a fragment of its pathway. Arrows are two-way because the pipeline did not curate directions.

1. L-serine hydro-lyase [adding 1-C-(indol-3-yl)glycerol 3-phosphate; L-tryptophan and glyceraldehyde-3-phosphate-forming], EC 4.2.1.20
   H2O + D-glyceraldehyde 3-phosphate + L-tryptophan zwitterion <=> L-serine + (1S,2R)-1-C-(indol-3-yl)glycerol 3-phosphate(2-)  (intracellular)
   Genes: trpAB

2. 1-(2-Carboxyphenylamino)-1-deoxy-D-ribulose-5-phosphate carboxy-lyase(cyclizing), EC 4.1.1.48
   H(+) + 1-(2-carboxylatophenylamino)-1-deoxy-D-ribulose 5-phosphate(3-) <=> CO(2) + H2O + (1S,2R)-1-C-(indol-3-yl)glycerol 3-phosphate(2-)  (intracellular)
   Genes: THAPSDRAFT_24501

3. L-Phenylalanine:2-oxoglutarate aminotransferase, EC 2.6.1.1, 2.6.1.24, 2.6.1.42, 2.6.1.5, 2.6.1.57, 2.6.1.58, 2.6.1.60, 2.6.1.7, 2.6.1.9
   2-oxoglutarate + L-phenylalanine <=> keto-phenylpyruvate + L-glutamate  (intracellular)
   Genes: THAPSDRAFT_26560 or THAPSDRAFT_268594 or THAPSDRAFT_12030 or AAT2 or AAT1_2

4. L-tyrosine:2-oxoglutarate aminotransferase, EC 2.6.1.1, 2.6.1.5, 2.6.1.57, 2.6.1.9
   2-oxoglutarate + L-tyrosine zwitterion <=> 3-(4-hydroxyphenyl)pyruvate + L-glutamate  (intracellular)
   Genes: THAPSDRAFT_268594 or THAPSDRAFT_12030 or AAT2 or AAT1_2 or THAPSDRAFT_26560

5. L-Tyrosine:oxygen oxidoreductase (deaminating), EC 1.4.3.2
   H(+) + H2O + dioxygen + L-tyrosine zwitterion <=> H(+) + NH4(+) + 3-(4-hydroxyphenyl)pyruvate + hydrogen peroxide  (intracellular)
   Genes: THAPSDRAFT_26560 or THAPSDRAFT_268594 or AAT2 or AAT1_2

6. L-tyrosine:pyruvate aminotransferase, EC 2.6.1.58
   pyruvate + L-tyrosine zwitterion <=> 3-(4-hydroxyphenyl)pyruvate + L-alanine zwitterion  (intracellular)
   Genes: THAPSDRAFT_26560 or THAPSDRAFT_268594 or AAT2 or AAT1_2

7. L-phenylalanine:pyruvate aminotransferase, EC 2.6.1.58
   pyruvate + L-phenylalanine <=> keto-phenylpyruvate + L-alanine zwitterion  (intracellular)
   Genes: THAPSDRAFT_26560 or THAPSDRAFT_268594 or AAT2 or AAT1_2

8. L-phenylalanine:NAD+ oxidoreductase (deaminating), EC 1.4.1.20, 1.4.1.9
   H2O + NAD(+) + L-phenylalanine <=> H(+) + NADH(2-) + NH4(+) + keto-phenylpyruvate  (intracellular)
   Genes: THAPSDRAFT_26560 or THAPSDRAFT_268594 or AAT2 or AAT1_2

9. shikimate:NAD+ 3-oxidoreductase, EC 1.1.1.-, 1.1.1.25, 1.1.1.282
   H(+) + NADH(2-) + 3-Dehydroshikimate <=> shikimate + NAD(+)  (intracellular)
   Genes: THAPSDRAFT_268552

10. ATP:shikimate 3-phosphotransferase, EC 2.7.1.71
   H(+) + 3-phosphoshikimate + ADP <=> ATP + shikimate  (intracellular)
   Genes: THAPSDRAFT_268552 or THAPSDRAFT_270379

11. Shikimate:NADP+ 3-oxidoreductase, EC 1.1.1.25, 1.1.1.282
   H(+) + NADPH + 3-Dehydroshikimate <=> NADP(+) + shikimate  (intracellular)
   Genes: THAPSDRAFT_268552

12. Shikimate:pyrroloquinoline-quinone 3-oxidoreductase, EC 1.1.5.8, 1.1.99.25
   3-Dehydroshikimate + pyrroloquinoline quinol(3-) <=> pyrroloquinoline quinone + shikimate  (intracellular)
   Genes: THAPSDRAFT_268552

13. L-Phenylalanine:oxygen oxidoreductase (deaminating), EC 1.4.3.2
   H2O + dioxygen + L-phenylalanine <=> NH4(+) + keto-phenylpyruvate + hydrogen peroxide  (intracellular)
   Genes: THAPSDRAFT_26560 or THAPSDRAFT_268594 or AAT2 or AAT1_2

14. L-arogenate:2-oxoglutarate aminotransferase, EC 2.6.1.79
   2-oxoglutarate + L-arogenate(1-) <=> prephenate + L-glutamate  (intracellular)
   Genes: THAPSDRAFT_12030

15. Chorismate pyruvatemutase, EC 5.4.99.5
   chorismate(2-) <=> prephenate  (intracellular)
   Genes: THAPSDRAFT_27564

16. L-arogenate:2-oxoglutarate aminotransferase, EC 2.6.1.57, 2.6.1.78
   oxaloacetate + L-arogenate(1-) <=> L-aspartate(1-) + prephenate  (intracellular)
   Genes: THAPSDRAFT_12030

17. L-Phenylalanine,tetrahydrobiopterin:oxygen oxidoreductase (4-hydroxylating), EC 1.14.16.1
   5,6,7,8-tetrahydrobiopterin + dioxygen + L-phenylalanine <=> H2O + D-erythro-7,8-dihydrobiopterin + L-tyrosine zwitterion  (intracellular)
   Genes: PAH1

18. Phosphoenolpyruvate:D-erythrose-4-phosphate C-(1-carboxyvinyl)transferase (phosphate hydrolysing, 2-carboxy-2-oxoethyl-forming), EC 2.5.1.54, 4.1.2.15
   H2O + D-erythrose 4-phosphate(2-) + phosphoenolpyruvate <=> 7-phospho-2-dehydro-3-deoxy-D-arabino-heptonate + phosphate  (intracellular)
   Genes: DPHA1 or THAPSDRAFT_2790

19. 2-Dehydro-3-deoxy-D-arabino-heptonate 7-phosphate phosphate-lyase (cyclyzing), EC 4.2.3.4, 4.6.1.3
   (-)-3-dehydroquinate + phosphate <=> 7-phospho-2-dehydro-3-deoxy-D-arabino-heptonate  (intracellular)
   Genes: THAPSDRAFT_21539 or THAPSDRAFT_268552 or THAPSDRAFT_270364

20. 5-O-(1-Carboxyvinyl)-3-phosphoshikimate phosphate-lyase (chorismate-forming), EC 4.2.3.5
   chorismate(2-) + phosphate <=> 5-O-(1-carboxylatovinyl)-3-phosphonatoshikimate  (intracellular)
   Genes: THAPSDRAFT_20607

21. Phosphoenolpyruvate:3-phosphoshikimate 5-O-(1-carboxyvinyl)-transferase, EC 2.5.1.19
   3-phosphoshikimate + phosphoenolpyruvate <=> 5-O-(1-carboxylatovinyl)-3-phosphonatoshikimate + phosphate  (intracellular)
   Genes: THAPSDRAFT_268552 or THAPSDRAFT_270372

22. 3-Dehydroquinate hydro-lyase, EC 4.2.1.10
   H2O + 3-Dehydroshikimate <=> (-)-3-dehydroquinate  (intracellular)
   Genes: THAPSDRAFT_268552

Genes: THAPSDRAFT_268594, THAPSDRAFT_12030, AAT2, AAT1_2, THAPSDRAFT_26560, trpAB, PAH1, DPHA1, THAPSDRAFT_2790, THAPSDRAFT_20607, THAPSDRAFT_24501, THAPSDRAFT_27564, THAPSDRAFT_268552, THAPSDRAFT_270372, THAPSDRAFT_270379, THAPSDRAFT_21539, THAPSDRAFT_270364